Organism: Rhizorhabdus dicambivorans. Proteins placed by automatic annotation (unreviewed entries).

Other members. Genes: lspA (COO09_11155, A0A2A4FXI4)

Pathway: lipoprotein biosynthesis (signal peptide cleavage) (protein modification) in Rhizorhabdus dicambivorans.
